One subsystem of Chlorella Ohadii GEM (fayazsoleymani/c_ohadii_GEM), a genome-scale metabolic model of Chlorella ohadii: 3 reactions and 3 genes.

1. N-terminal L-methionine Nalpha-acetyltransferase, EC 2.3.1.258
   acetyl-CoA + L-methionyl-L-threonyl-Protein → CoA + N-Ac-L-methionyl-L-threonyl-Protein + H+  (cytoplasm)
   Genes: KAI7838932.1

2. beta-sitosterol glucosyltransferase, EC 2.4.1.173
   UDP-alpha-D-glucose + sitosterol → beta-sitosterol 3-O-beta-D-glucoside + UDP + H+  (cytoplasm)
   Genes: KAI7841768.1

3. leukotriene A-4 hydrolase, EC 3.3.2.6
   leukotriene A4 + H2O → leukotriene B4  (endoplasmicReticulum)
   Genes: KAI7837927.1
   KEGG R03057

Subsystem: tetrapyrrole biosynthesis II (from glycine)